Pathway: Chloroalkane and chloroalkene degradation - Paraburkholderia phymatum
KEGG pathway bph00625
Organism: Paraburkholderia phymatum (Prokaryotes > Bacteria > Betaproteobacteria > Paraburkholderia)
The steps and any description are KEGG's general ones. This genome's genes are matched to them by orthology.
Class: Metabolism > Xenobiotics biodegradation and metabolism

## Reactions
Formaldehyde => Formate. Formaldehyde + NAD+ + H2O <=> Formate + NADH + H+ (R00604, EC 1.2.1.46). Catalysed by glutathione-independent formaldehyde dehydrogenase: Bphy_3307.
2-Chloroethanol => Chloroacetaldehyde. 2-Chloroethanol + 2 Ferricytochrome c <=> Chloroacetaldehyde + 2 Ferrocytochrome c + 2 H+ (R05285, EC 1.1.2.8). Catalysed by alcohol dehydrogenase (cytochrome c): Bphy_7192.
Chloroacetaldehyde => Chloroacetic acid. Chloroacetaldehyde + NAD+ + H2O <=> Chloroacetic acid + NADH + H+ (R05286, EC 1.2.1.3). Catalysed by aldehyde dehydrogenase (NAD+): Bphy_4653, Bphy_5796, Bphy_1284, Bphy_4949, Bphy_2174, Bphy_6577, Bphy_3706, Bphy_6594, Bphy_7406, Bphy_4700, Bphy_5622, Bphy_3198, Bphy_4836, Bphy_6840, Bphy_6842.
Chloroacetic acid => Glycolate. Chloroacetic acid + H2O <=> Glycolate + Hydrochloric acid (R05287, EC 3.8.1.2, 3.8.1.3). Catalysed by 2-haloacid dehalogenase: Bphy_1371, Bphy_5600, Bphy_5842, Bphy_6593, Bphy_2715, Bphy_6165; haloacetate dehalogenase: Bphy_0158.
trans-3-Chloro-2-propene-1-ol => trans-3-Chloroallyl aldehyde. trans-3-Chloro-2-propene-1-ol + NAD+ <=> trans-3-Chloroallyl aldehyde + NADH + H+ (R05233, EC 1.1.1.1). Catalysed by S-(hydroxymethyl)glutathione dehydrogenase / alcohol dehydrogenase: Bphy_0483; alcohol dehydrogenase, propanol-preferring: Bphy_5870, Bphy_5774.
trans-3-Chloroallyl aldehyde => trans-3-Chloroacrylic acid. trans-3-Chloroallyl aldehyde + H2O <=> trans-3-Chloroacrylic acid + 2 H+ (R05237, EC 1.2.1.3). Catalysed by aldehyde dehydrogenase (NAD+): Bphy_4653, Bphy_5796, Bphy_1284, Bphy_4949, Bphy_2174, Bphy_6577, Bphy_3706, Bphy_6594, Bphy_7406, Bphy_4700, Bphy_5622, Bphy_3198, Bphy_4836, Bphy_6840, Bphy_6842.
cis-3-Chloro-2-propene-1-ol => cis-3-Chloroallyl aldehyde. cis-3-Chloro-2-propene-1-ol + NAD+ <=> cis-3-Chloroallyl aldehyde + NADH + H+ (R05234, EC 1.1.1.1). Catalysed by S-(hydroxymethyl)glutathione dehydrogenase / alcohol dehydrogenase: Bphy_0483; alcohol dehydrogenase, propanol-preferring: Bphy_5870, Bphy_5774.
cis-3-Chloroallyl aldehyde => cis-3-Chloroacrylic acid. cis-3-Chloroallyl aldehyde + H2O <=> cis-3-Chloroacrylic acid + 2 H+ (R05238, EC 1.2.1.3). Catalysed by aldehyde dehydrogenase (NAD+): Bphy_4653, Bphy_5796, Bphy_1284, Bphy_4949, Bphy_2174, Bphy_6577, Bphy_3706, Bphy_6594, Bphy_7406, Bphy_4700, Bphy_5622, Bphy_3198, Bphy_4836, Bphy_6840, Bphy_6842.
Acetylene => Ethylene. Acetylene + Reduced ferredoxin + 2 H+ + ATP + H2O <=> Ethylene + Oxidized ferredoxin + ADP + Orthophosphate (R05496, EC 1.18.6.1). Catalysed by nitrogenase molybdenum-iron protein alpha chain: Bphy_7754; nitrogenase iron protein NifH: Bphy_7753, Bphy_7808; nitrogenase molybdenum-iron protein beta chain: Bphy_7755.
